Organism: Sus scrofa

Inferred computationally, by protein orthology, from the curated human pathway; names of forms and residue numbers follow that pathway's proteins.

Steps in order:

(1) TAK1 is activated
Inputs: PAMP:NOD oligomer:K63-polyUb-RIP2:NEMO:TAK1 complex [plasma membrane]
Outputs: PAMP:NOD oligomer:K63-polyUb-RIP2:NEMO:activated TAK1 complex [cytosol]
Where:
  PAMP:NOD oligomer:K63-polyUb-RIP2:NEMO:TAK1 complex = complex of TAK1 complex, PAMP:NOD oligomer:K63-polyUb-RIP2:NEMO
  TAK1 complex = complex of TAB1, MAP3K7, TAB2,TAB3
  TAB2,TAB3 = any of TAB2, TAB3
  PAMP:NOD oligomer:K63-polyUb-RIP2:NEMO = complex of IKBKG, PAMP:NOD oligomer:K63-Ub-RIP2
  PAMP:NOD oligomer:K63-Ub-RIP2 = complex of Ghost homologue of PAMP:NOD oligomer, 6 Ub-209-RIPK2
  Ub-209-RIPK2: with ubiquitinylated lysine at 209
  PAMP:NOD oligomer:K63-polyUb-RIP2:NEMO:activated TAK1 complex = complex of TAK1 complex, PAMP:NOD oligomer:K63-polyUb-RIP2:NEMO
References, PMID: 14633987, 10702308, 15327770
Leads to: step 2

(2) TAK1 phosphorylates MKK6
Inputs: MAP2K6 + 2 ATP
Outputs: 2 ADP + p-S207,T211-MAP2K6
Compartment: cytosol
Catalysed by: TAK1 complex, MAP kinase kinase kinase activity (active unit: MAP3K7) (EC 2.7.11.25)
Where:
  p-S207,T211-MAP2K6: with O-phospho-L-serine at 207, O-phospho-L-threonine at 211
References, PMID: 11460167, 18079694
Leads to: step 3

(3) Activation of p38 MAPK
Inputs: p38 MAPK + 8 ATP
Outputs: 8 ADP + Phospho-p38 MAPK
Compartment: cytosol
Catalysed by: p-S207,T211-MAP2K6, MAP kinase kinase activity (EC 2.7.12.2)
Where:
  p38 MAPK = any of MAPK14, MAPK11, MAPK13, MAPK12
  Phospho-p38 MAPK = any of p-T180,Y182-MAPK14, p-T180,Y182-MAPK11, p-T180,Y182-MAPK13, p-T183,Y185-MAPK12
  p-T180,Y182-MAPK14: with O-phospho-L-threonine at 180, O4'-phospho-L-tyrosine at 182
  p-T180,Y182-MAPK11: with O-phospho-L-threonine at 180, O4'-phospho-L-tyrosine at 182
  p-T180,Y182-MAPK13: with O-phospho-L-threonine at 180, O4'-phospho-L-tyrosine at 182
  p-T183,Y185-MAPK12: with O-phospho-L-threonine at 183, O-phospho-L-threonine at 185
References, PMID: 10066767, 7693711, 15686620, 8663524, 9430721, 8633070

Members (11): IKBKG, MAP2K6, MAP3K7, MAPK11, MAPK12, MAPK13, MAPK14, RIPK2, TAB1, TAB2, TAB3

Pathway: NOD1/2 Signaling Pathway
Reactome R-SSC-168638; GO: nucleotide-binding domain, leucine rich repeat containing receptor signaling pathway (GO:0035872)

Part of: Nucleotide-binding domain, leucine rich repeat containing receptor (NLR) signaling pathways

References, PMID: 18585455, 18414735, 18342009, 17348859, 18928408, 15952891, 18079694